One subsystem of Psteckii (Penicillium-GEMs), a genome-scale metabolic model of Penicillium steckii: 3 reactions and 3 genes.
The model file names no subsystems; reactions are grouped by the subsystem or pathway that their identifiers have in BiGG, VMH, KEGG or MetaCyc, so a group may be only a fragment of its pathway.

- acetyl-CoA + 4-hydroxyphenylpyruvate + H2O → 2-(4-hydroxybenzyl)-malate + H+ + coenzyme A in the CCO-CYTOSOL. no name ENZRXN-23724, encoded by PENSP13T00000002132.
- an amino acid + 4-(4-hydroxyphenyl)-2-oxobutanoate → L-homotyrosine + a 2-oxo acid in the CCO-CYTOSOL. no name ENZRXN-23727, encoded by PENSP13T00000000519.
- L-homotyrosine + oxygen + 2-oxoglutarate → 3-hydroxy-L-homotyrosine + succinate + CO2 in the CCO-CYTOSOL. no name ENZRXN-23728, encoded by PENSP13T00000009641.

Genes: PENSP13T00000009641, PENSP13T00000002132, PENSP13T00000000519

Subsystem: 3-hydroxy-L-homotyrosine biosynthesis